AGORA2 Propionibacterium granulosum DSM 20700: Urea cycle
Organism: Propionibacterium granulosum DSM 20700
3 reactions and 2 genes.
Reactions are grouped by the subsystem they have in other AGORA2 strains.

1. L-Glutamate 5-Semialdehyde Dehydratase (Spontaneous)
   L-Glutamate 5-semialdehyde → 1-Pyrroline-5-carboxylate + Water + proton  (cytoplasm)

2. ornithine carbamoyltransferase, EC 2.1.3.3
   Carbamoyl phosphate + Ornithine ⇌ L-citrulline + proton + hydrogenphosphate  (cytoplasm)
   Genes: g.207782.CDS.213

3. Ornithine Decarboxylase, EC 4.1.1.17
   proton + Ornithine → Carbon dioxide + Putrescine  (cytoplasm)
   Genes: g.207782.CDS.371

Genes: g.207782.CDS.213, g.207782.CDS.371